Cornified envelope formation - Nocardia sp. CS682
KEGG pathway noz04382
Organism: Nocardia sp. CS682 (Prokaryotes > Bacteria > Actinomycetota > Nocardia)
Derived from the reference map by orthology, which does not show that the pathway is active here.
Class: Organismal Systems > Development and regeneration

Genes:
- DMB37_03380: hypothetical protein [K01481; EC 3.5.3.15]
- DMB37_05675: aromatic amino acid lyase [K01745; EC 4.3.1.3]
- hutH (DMB37_38130): histidine ammonia-lyase [K01745; EC 4.3.1.3]
